Organism: Petunia axillaris
Source: MapMan bin assignment (PLAZA 5.0)

Subgroup 1 (7):
Peaxi162Scf00059g00012, Peaxi162Scf00828g00032, Peaxi162Scf01242g00028, Peaxi162Scf00129g00610, Peaxi162Scf00169g00710, Peaxi162Scf00993g00008, Peaxi162Scf00169g00066

Subgroup 2 (10):
Peaxi162Scf00013g00047, Peaxi162Scf00286g00028, Peaxi162Scf00069g00163, Peaxi162Scf00025g00006, Peaxi162Scf00915g00011, Peaxi162Scf00079g00194, Peaxi162Scf00097g00152, Peaxi162Scf00274g00037, Peaxi162Scf00232g00083, Peaxi162Scf00025g00342

Subgroup 3 (3):
Peaxi162Scf00003g00403, Peaxi162Scf00310g00823, Peaxi162Scf00493g00114

MapMan bin: Protein modification > phosphorylation > TKL protein kinase superfamily > LRR-X protein kinase families
Identifier: 18.4.1.10
Parent bin: Protein modification > phosphorylation > TKL protein kinase superfamily
Child terms with annotated genes: Protein modification > phosphorylation > TKL protein kinase superfamily > LRR-X protein kinase families > protein kinase (LRR-Xa) (7); Protein modification > phosphorylation > TKL protein kinase superfamily > LRR-X protein kinase families > protein kinase (LRR-Xb) (10); Protein modification > phosphorylation > TKL protein kinase superfamily > LRR-X protein kinase families > protein kinase (LRR-Xc) (3)
